# Non-homologous end-joining - Mycobacterium spongiae
KEGG pathway mspg03450
Organism: Mycobacterium spongiae (Prokaryotes > Bacteria > Actinomycetota > Mycobacterium)
Projected from a reference pathway through KEGG orthologs, so not all of it need apply to this organism.
Class: Genetic Information Processing > Replication and repair

Nonhomologous end joining (NHEJ) eliminates DNA double-strand breaks (DSBs) by direct ligation. NHEJ involves binding of the KU heterodimer to double-stranded DNA ends, recruitment of DNA-PKcs (MRX complex in yeast), processing of ends, and recruitment of the DNA ligase IV (LIG4)-XRCC4 complex, which brings about ligation. A recent study shows that bacteria accomplish NHEJ using just two proteins (Ku and DNA ligase), whereas eukaryotes require many factors. NHEJ repairs DSBs at all stages of the cell cycle, bringing about the ligation of two DNA DSBs without the need for sequence homology, and so is error-prone.

## Genes
  F6B93_18450: Ku protein [K10979]
  F6B93_18510: hypothetical protein [K10979]
  F6B93_18440: ATP-dependent DNA ligase [K01971; EC 6.5.1.1]
